Organism: Rattus norvegicus (translated from human by orthology)
Evidence: text mining, prediction, high-throughput screens or automatic expansion of pathway diagrams; not curated as such by hand

Text-mined or predicted regulation:
E2f4 regulates transcription of [this gene product] [HTRIdb, PAZAR, DoRothEA confidence D; PMID 17531812]
Transcription factors without a cited paper, each regulates transcription of [this gene product]: A0A8I5ZMQ8, Egr1, Esr1, Ets1, Hnf4a, Tfap2c [PAZAR, DoRothEA confidence D]; A0A8I5ZMT2 [ARACNe-GTEx, ReMap, DoRothEA confidence C]; A6K7B1, Foxp1, Gata1, Nr5a2, Sox11 [ReMap, DoRothEA confidence D]; Foxa1 [PAZAR, ReMap, DoRothEA confidence B]; Gata2, Gata3 [HOCOMOCO, PAZAR, DoRothEA confidence C]

Target: Ktn1
Identifier: A0A8I6A4W2